Organism: Zea mays CML103
Source: MaizeGDB_E2P2_CML103 E2P2 pathway table (computationally predicted pathway/genome database)

Steps:
1. L-dopachrome => 5,6-dihydroxyindole-2-carboxylate (EC 5.3.3.12)
   enzyme: L-dopachrome isomerase, encoded by Zm00021ab229570
2. 5,6-dihydroxyindole-2-carboxylate + dioxygen + a reduced two electron carrier => indole-5,6-quinone-2-carboxylate + 2 H2O + an oxidized electron carrier
   no enzyme is linked to this step in the database
3. H+ + L-dopachrome => 5,6-dihydroxyindole + CO2 (spontaneous)
4. 5,6-dihydroxyindole + dioxygen + a reduced two electron carrier => indole-5,6-quinone + 2 H2O + an oxidized electron carrier
   no enzyme is linked to this step in the database
5. indole-5,6-quinone + indole-5,6-quinone-2-carboxylate + 5,6-dihydroxyindole-2-carboxylate + 5,6-dihydroxyindole => melanochrome
   no enzyme is linked to this step in the database
   follows step 2
6. n melanochrome => eumelanin
   no enzyme is linked to this step in the database

Genes (1): Zm00021ab229570

Pathway name: eumelanin biosynthesis

Identifier: PWY-6498
Synonyms: melanochrome biosynthesis; melanogenesis
Pathway class: Other Biosynthesis
Evidence in the reference record: computational

Summary (from the reference record of this pathway):
Summary from MetaCyc:

Eumelanin is a common type of melanin pigment, which is found in hair and skin. There are two types of eumelanin, black and brown, which differ by their pattern of polymer bonds. A small amount of black eumelanin in the absence of other pigments causes grey hair, while a small amount of brown eumelanin in the absence of other pigments causes yellow (blond) color hair.

Spectroscopic studies of the biosynthesis of eumelanin showed that it takes place in three chromophoric phases. The first phase corresponds to the formation of the red pigment L-dopachrome (λmax 475 nm) (see L-dopa and L-dopachrome biosynthesis). The second phase corresponds to a purple intermediate, which was designated melanochrome, with a broad absorption maximum at 540 nm, and the third phase is characterized by a general absorption due to eumelanin.

The oxidation of L-dopachrome to melanochrome occurs spontaneously in vitro but has been shown to be under enzymatic control in vivo. L-dopachrome is converted into two compounds - a spontaneous decarboxylation to 5,6-dihydroxyindole, and an enzymatic tautomerization to 5,6-dihydroxyindole-2-carboxylate [PMID 4031539]. Both of these products are then oxidized to quinones, which are polymerized to form melanochrome and eventually eumelanin.

In vertebrates, the pathway involves the activities of three related proteins, all members of the tyrosinase gene family: tyrosinase (HS01248), tyrosinase-related protein 1 (G-11989) and tyrosinase-related protein 2 (G-11991).

The enzymatic activities of tyrosinase and tyrosinase-related protein 2 (L-dopachrome tautomerase) are well established. Tyrosinase is the initial, rate-limiting enzyme of melanogenesis, catalyzing the first two steps from L-tyrosine via L-dopa to dopaquinone, which goes through a series of spontaneous reactions yielding L-dopachrome (see L-dopa and L-dopachrome biosynthesis). Subsequently, the G-11991-encoded L-dopachrome tautomerase converts L-dopachrome into 5,6-dihydroxyindole-2-carboxylate (DHICA).

The role of the third family member, G-11989, is less clear. Despite its structural similarity to Tyr and Dct, the enzymatic function of Tyrp1 is controversial and might be species-specific [PMID 11775055]. A MONOMER-15620 (DHICA oxidase) activity has been demonstrated for the murine G-11989 protein [PMID 8027058, 7813420, 7855068], but in humans HS01248 and not TYRP1 performs this function [PMID 9758418, 11171088]. As Tyr and Tyrp1 are part of the ‘melanogenic complex’ and are known to form heterodimers, it is possible that the main function of human Tyrp1 is to stabilize tyrosinase [PMID 7787879, 9822646, 18042623].

The two products of L-dopachrome oxidation, indole-5,6-quinone and indole-5,6-quinone-2-carboxylate, polymerize to form a mixture of different dimers and trimers, known under the name melanochrome. The polymerization can be induced by the presence of certain metal ions such as Ni2+ or Zn2+, but could also be catalyzed enzymatically by tyrosinase or by peroxidases. Different routes were shown to result in the formation of different compounds. For example, studies using 5,6-dihydroxyindole as substrate found that the predominant product was the 2-2'-linked dimer 2-(5,6-dihydroxy-1H-indol-2-yl)-1H-indole-5,6-diol when metal ions were added, but the 2-4'-linked dimer 2-(5,6-dihydroxy-1H-indol-4-yl)-1H-indole-5,6-diol when tyrosinase was added. When peroxidase was added to the reaction, the 2-4'-linked dimer was still formed, but a third product, the 2-7'-linked dimer 2-(5,6-dihydroxy-1H-indol-7-yl)-1H-indole-5,6-diol was also present. Similarly, when indole-5,6-quinone-2-carboxylate was used as substrate, the predominant product was the 4-4'-linked dimer 4-(2-carboxylato-5,6-dihydroxy-1H-indol-4-yl)-5,6-dihydroxy-1H-indole-2-carboxylate when metal ions were added, but the 4-7'-linked dimer 7-(2-carboxylato-5,6-dihydroxy-1H-indol-4-yl)-5,6-dihydroxy-1H-indole-2-carboxylate when tyrosinase was added.

Defects in TYR result in various forms of albinism. Mutations in TYRP1 in mice result in brown fur, but mutations in the human gene result in a form of oculocutaneous albinism (OCA3).
